One subsystem of EMBL GEMs Streptomyces rimosus subsp rimosus NRRL ISP 5260, a genome-scale metabolic model of Streptomyces rimosus subsp rimosus NRRL ISP 5260: 6 reactions and 11 genes.
The model file names no subsystems; reactions are grouped by the subsystem or pathway that their identifiers have in BiGG, VMH, KEGG or MetaCyc, so a group may be only a fragment of its pathway.

- Menaquinone 8 [cytosol] + Succinate [cytosol] + 2 H+ [periplasm] => Fumarate [cytosol] + 2 H+ [cytosol] + Menaquinol 8 [cytosol]. Fumarate reductase / succinate dehydrogenase (irreversible) (periplasmic, membrane potential dissipating), encoded by WP_003984409.1 and WP_003984410.1 and WP_003984411.1.
- FAD + Glycerol 3-phosphate => Dihydroxyacetone phosphate + FADH2 in the cytosol. Glycerol-3-phosphate dehydrogenase (FAD) (EC 1.1.99.5), encoded by WP_003981589.1.
- H+ + NADPH + Succinic semialdehyde <=> Gamma-hydroxybutyrate + NADP+ in the cytosol. Gamma-hydroxybutyrate dehydrogenase (NADPH) (EC 1.1.1.-, 1.1.1.), encoded by WP_003986432.1.
- Butanoyl-CoA <=> Isobutyryl-CoA in the cytosol. Isobutyryl-CoA mutase (EC 5.4.99.13), encoded by WP_003982599.1 and WP_003985249.1.
- Myo-Inositol + NAD+ => H+ + NADH + 2-Inosose in the cytosol. Inositol 2-dehydrogenase (EC 1.1.1.18), encoded by WP_003980124.1 or WP_003980129.1 or WP_003986117.1.
- ATP + Phosphate + Pyruvate => AMP + H+ + Phosphoenolpyruvate + Diphosphate in the cytosol. Pyruvate,phosphate dikinase. (EC 2.7.9.1), encoded by WP_003980736.1.

Subsystem: Central Metabolism